L-threonine biosynthesis in Oleiphilus messinensis

Class: Amino-acid biosynthesis. Proteins placed by automatic annotation (unreviewed entries).

Sub-pathway: L-threonine from L-aspartate
Step 1 of 5: aspartate kinase (EC 2.7.2.4). Genes: OLMES_3579 (A0A1Y0ICV0)
  L-aspartate + ATP = 4-phospho-L-aspartate + ADP [RHEA:23776]
Step 2 of 5: aspartate-semialdehyde dehydrogenase (EC 1.2.1.11). Genes: asd (OLMES_3277, A0A1Y0I9X9)
  L-aspartate 4-semialdehyde + phosphate + NADP(+) = 4-phospho-L-aspartate + NADPH + H(+) [RHEA:24284]
Step 3 of 5: homoserine dehydrogenase (EC 1.1.1.3). Genes: OLMES_1225 (A0A1Y0I497)
  L-homoserine + NAD(+) = L-aspartate 4-semialdehyde + NADH + H(+) [RHEA:15757]
Step 4 of 5: homoserine kinase (EC 2.7.1.39). Genes: thrB (OLMES_0965, A0A1Y0I3K1)
  L-homoserine + ATP = O-phospho-L-homoserine + ADP + H(+) [RHEA:13985]
Step 5 of 5: threonine synthase (EC 4.2.3.1). Genes: OLMES_1226 (A0A1Y0I476)
  O-phospho-L-homoserine + H2O = L-threonine + phosphate [RHEA:10840]
